Selenocompound metabolism in Erwinia pyrifoliae (strain DSM 12163 / CIP 106111 / Ep16/96)
Subsystem of Path2Models BMID000000142524, a genome-scale metabolic model of Erwinia pyrifoliae (strain DSM 12163 / CIP 106111 / Ep16/96). It holds 12 reactions and 13 genes.
The model assigns no subsystems; reactions are grouped by the KEGG pathway of their KEGG reaction, so a group may be only a fragment of its pathway. Arrows are two-way because the pipeline did not curate directions.

1. Hydrogen selenide:NADP+ oxidoreductase (MNXR15372_i), EC 1.8.1.2, 1.8.1.9
   2 H(+) + 3 H2O + 3 NADP(+) + hydrogen selenide ⇌ 5 H(+) + selenous acid + 3 NADPH  (intracellular)
   Genes: EPYR_02470

2. L-selenocysteine selenide-lyase (L-alanine-forming) (MNXR57189_i), EC 4.4.1.16
   H(+) + L-alanine zwitterion + an oxidized electron acceptor + hydrogen selenide ⇌ AH2 + L-selenocysteine zwitterion  (intracellular)
   Genes: EPYR_02055

3. O-phosphorylhomoserine:selenocysteine Se-(3-amino-3-carboxypropyl)transferase (MNXR15849_i), EC 2.5.1.-, 2.5.1.48
   H(+) + O-phosphonato-L-homoserine(2-) + L-selenocysteine zwitterion ⇌ H(+) + L-selenocystathionine + phosphate  (intracellular)
   Genes: EPYR_00159

4. O4-succinyl-L-homoserine:L-selenocysteine Se-(3-amino-3-carboxypropyl)transferase (MNXR11613_i), EC 2.5.1.48
   H(+) + L-selenocystathionine + succinate(2-) ⇌ L-selenocysteine zwitterion + O-succinyl-L-homoserinate(1-)  (intracellular)
   Genes: EPYR_00159

5. Selenocystathionine L-homocysteine-lyase (deaminating) (MNXR15847_i), EC 4.4.1.8
   2 H(+) + NH4(+) + pyruvate + selenohomocysteine ⇌ 2 H(+) + L-selenocystathionine + H2O  (intracellular)
   Genes: EPYR_01672 or EPYR_03392

6. ATP:selenate adenylyltransferase (MNXR55908_i), EC 2.7.7.4
   2 H(+) + selenic acid + ATP ⇌ 2 H(+) + diphosphate(3-) + adenosine 5'-phosphoselenate  (intracellular)
   Genes: EPYR_03060 or EPYR_03061

7. Selenomethionine:tRNAMet ligase (AMP-forming) (MNXR59708_i), EC 6.1.1.10
   diphosphate(3-) + AMP + Sem-tRNA(Met) ⇌ L-selenomethionine + ATP + tRNA(Met)  (intracellular)
   Genes: EPYR_00418 or EPYR_01452

8. Selenomethionine methanethiol-lyase (deaminating) (MNXR59707_i), EC 4.4.1.1, 4.4.1.11
   NH4(+) + 2-oxobutanoate + methylselenol ⇌ L-selenomethionine + H2O  (intracellular)
   Genes: EPYR_00883

9. 5-methyltetrahydropteroyltri-L-glutamate:L-selenohomocysteine Se-methyltransferase (MNXR61122_i), EC 2.1.1.13, 2.1.1.14
   5 H(+) + L-selenomethionine + tetrahydropteroyltri-L-glutamate(4-) ⇌ 5 H(+) + selenohomocysteine + 5-methyltetrahydropteroyltri-L-glutamate(4-)  (intracellular)
   Genes: EPYR_00228 or EPYR_02885

10. Se-methyl-L-selenocysteine methaneselenol-lyase (deaminating; pyruvate-forming) (MNXR61123_i), EC 4.4.1.16
   H2O + Se-methyl-L-selenocysteine zwitterion ⇌ NH4(+) + pyruvate + methylselenol  (intracellular)
   Genes: EPYR_02055

11. methaneselenol:NADP+ oxidoreductase (MNXR61128_i), EC 1.8.1.9
   2 H2O + 2 NADP(+) + methylselenol ⇌ 2 H(+) + Methylselenic acid + 2 NADPH  (intracellular)
   Genes: EPYR_02470

12. selenophosphate:L-seryl-tRNASec selenium transferase (MNXR55909_i), EC 2.9.1.1
   H(+) + phosphate + L-selenocysteinyl-tRNA(Sec) ⇌ selenophosphate + L-seryl-tRNA(Sec)  (intracellular)
   Genes: EPYR_00562